ABC transporters - Neoundibacterium parvum
KEGG pathway upv02010
Organism: Neoundibacterium parvum (Prokaryotes > Bacteria > Betaproteobacteria > Neoundibacterium)
The steps and any description are KEGG's general ones. This genome's genes are matched to them by orthology.
Class: Environmental Information Processing > Membrane transport

Interactions and regulation (reference wiring, genes placed by orthology)
* Sulfate/Thiosulfate is linked to the complex of EJN92_11250 [cysA] + cysW + cysT + EJN92_11275 [cysP] (relation type not given).
* Orthophosphate is linked to the complex of pstB + pstA + pstC + pstS (relation type not given).
* Tungstate is linked to the complex of EJN92_15070 [tupC] + EJN92_15065 [tupB] + EJN92_16960 [tupA] (relation type not given).
* Nitrate/Nitrite/Cyanate is linked to the complex of EJN92_04615 [nrtC]/EJN92_14995 [nrtC] + ntrB + EJN92_04600 [nrtA]/EJN92_04605 [nrtA]/EJN92_14985 [nrtA] (relation type not given).
* Orthophosphoric monoester is linked to the complex of EJN92_07960 [phnC] + phnE/EJN92_07965 [phnE] + EJN92_07955 [phnD] (relation type not given).
* Lipopolysaccharide is linked to the complex of EJN92_15510 [wzt] + EJN92_06775 [wzm]/EJN92_15515 [wzm] (relation type not given).
* L-Glutamate/L-Aspartate is linked to the complex of EJN92_13075 [gltL] + EJN92_13065 [gltJ] + EJN92_13070 [gltK] + EJN92_10140 [gltI]/EJN92_11175 [gltI]/EJN92_13060 [gltI] (relation type not given).
* Sodium cation is linked to the complex of EJN92_04850 [natA] + EJN92_04845 [natB] (relation type not given).
* Fe3+ is linked to the complex of EJN92_09740 [afuC]/EJN92_10700 [afuC]/EJN92_14105 [afuC] + EJN92_09735 [afuB]/EJN92_10705 [afuB]/EJN92_14100 [afuB] + EJN92_09730 [afuA]/EJN92_10690 [afuA]/EJN92_14095 [afuA] (relation type not given).
* Molybdate is linked to the complex of EJN92_02640 [modC] + modB + modA (relation type not given).
* Lipoprotein is linked to the complex of lolD/EJN92_04150 [lolD] + EJN92_04155 [lolC_E_F]/EJN92_21260 [lolC_E_F] (relation type not given).
* Putrescine is linked to the complex of EJN92_19150 [potI]/EJN92_19895 [potI] + potA + EJN92_04430 [potF] group (EJN92_04430 [potF], EJN92_07450 [potF], EJN92_19165 [potF], EJN92_19925 [potF]) + EJN92_19155 [potH]/EJN92_19900 [potH] (relation type not given).
* Lipopolysaccharide is linked to the complex of lptB + lptG + lptF (relation type not given).
* Maltose/Maltodextrin is linked to ugpC (relation type not given).
* Betaine/Choline/L-Proline is linked to EJN92_10175 [opuC] (relation type not given).
* Galactose oligosaccharide/Cyclomaltodextrin/Maltodextrin is linked to ugpC (relation type not given).
* L-Valine/L-Leucine/L-Isoleucine is linked to the complex of EJN92_07005 [livF] group (EJN92_07005 [livF], EJN92_09010 [livF], EJN92_16595 [livF], EJN92_20030 [livF]) + EJN92_06985 [livG] group (EJN92_06985 [livG], EJN92_09015 [livG], EJN92_16590 [livG], EJN92_20035 [livG]) + EJN92_05390 [livM] group (EJN92_05390 [livM], EJN92_06995 [livM], EJN92_08995 [livM], EJN92_16585 [livM], EJN92_20040 [livM]) + EJN92_06990 [livH] group (EJN92_06990 [livH], EJN92_09000 [livH], EJN92_16580 [livH], EJN92_20045 [livH]) + EJN92_07000 [livK] group (EJN92_07000 [livK], EJN92_09005 [livK], EJN92_13040 [livK], EJN92_16300 [livK], EJN92_20050 [livK]) (relation type not given).
* Melibiose/Raffinose/Isomaltotriose is linked to ugpC (relation type not given).
* Mannitol/D-Sorbitol is linked to ugpC (relation type not given).
* Urea is linked to the complex of urtE + urtD + urtC + urtB + urtA (relation type not given).
* Sucrose/Maltose/alpha,alpha-Trehalose is linked to ugpC (relation type not given).
* alpha,alpha-Trehalose/Maltose is linked to ugpC (relation type not given).
* Cellobiose is linked to ugpC (relation type not given).
* Chitobiose is linked to the complex of EJN92_15595 [chiG] + EJN92_15590 [chiF] + EJN92_15585 [chiE] (relation type not given).
* alpha-1,5-L-Arabinobiose/alpha-1,5-L-Arabinotriose/alpha-1,5-L-Arabinotetraose is linked to ugpC (relation type not given).
* Chitobiose is linked to ugpC (relation type not given).
* Phospholipid is linked to the complex of EJN92_06005 [mlaF]/EJN92_12110 [mlaF] + mlaE/EJN92_06000 [mlaE]/EJN92_11555 [mlaE] + EJN92_12130 [mlaC] + mlaD/EJN92_06010 [mlaD]/EJN92_11560 [mlaD] + EJN92_12135 [mlaB] (relation type not given).
* D-Glucose/D-Mannose is linked to the complex of ugpC + EJN92_15795 [gtsC] + EJN92_15800 [gtsB] + EJN92_15805 [gtsA]/EJN92_15815 [gtsA] (relation type not given).
* Adenosine/Inosine/Uridine is linked to the complex of EJN92_07560 [bmpA]/EJN92_14520 [bmpA] + EJN92_07555 [nupC]/EJN92_14505 [nupC] + EJN92_07545 [nupA]/EJN92_14515 [nupA] + EJN92_07550 [nupB]/EJN92_14510 [nupB] (relation type not given).
* AI-2/D-Ribose/D-Xylose is linked to EJN92_00800 [rbsB]/EJN92_10960 [rbsB] (relation type not given).
* Glycerol is linked to EJN92_10940 [glpV] (relation type not given).

Genes
* EJN92_11275: sulfate ABC transporter substrate-binding protein [K02048]
* EJN92_11270: sulfate ABC transporter substrate-binding protein [K23163]
* cysT (EJN92_11260): sulfate ABC transporter permease subunit CysT [K02046]
* cysW (EJN92_11255): sulfate ABC transporter permease subunit CysW [K02047]
* EJN92_11250: sulfate ABC transporter ATP-binding protein [K02045; EC 7.3.2.3]
* EJN92_16960: tungsten ABC transporter substrate-binding protein [K05772]
* EJN92_15065: ABC transporter permease subunit [K05773]
* EJN92_15070: energy-coupling factor ABC transporter ATP-binding protein [K06857; EC 7.3.2.6]
* EJN92_04600: nitrate ABC transporter substrate-binding protein [K15576]
* EJN92_04605: nitrate ABC transporter substrate-binding protein [K15576]
* EJN92_14985: nitrate ABC transporter substrate-binding protein [K15576]
* ntrB (EJN92_04610): nitrate ABC transporter, permease protein [K15577]
* ntrB (EJN92_14990): nitrate ABC transporter, permease protein [K15577]
* EJN92_04615: ABC transporter ATP-binding protein [K15578; EC 7.3.2.4]
* EJN92_14995: ABC transporter ATP-binding protein [K15578; EC 7.3.2.4]
* modA (EJN92_02625): molybdate ABC transporter substrate-binding protein [K02020]
* modB (EJN92_02635): molybdate ABC transporter permease subunit [K02018]
* EJN92_02640: ABC transporter ATP-binding protein [K02017; EC 7.3.2.5]
* EJN92_09730: ABC transporter substrate-binding protein [K02012]
* EJN92_10690: putative 2-aminoethylphosphonate ABC transporter substrate-binding protein [K02012]
* EJN92_14095: extracellular solute-binding protein [K02012]
* EJN92_09735: iron ABC transporter permease [K02011]
* EJN92_10705: putative 2-aminoethylphosphonate ABC transporter permease subunit [K02011]
* EJN92_14100: iron ABC transporter permease [K02011]
* EJN92_09740: ABC transporter ATP-binding protein [K02010; EC 7.2.2.7]
* EJN92_10700: putative 2-aminoethylphosphonate ABC transporter ATP-binding protein [K02010; EC 7.2.2.7]
* EJN92_14105: ABC transporter ATP-binding protein [K02010; EC 7.2.2.7]
* EJN92_04430: polyamine ABC transporter substrate-binding protein [K11073]
* EJN92_07450: extracellular solute-binding protein [K11073]
* EJN92_19165: polyamine ABC transporter substrate-binding protein [K11073]
* EJN92_19925: polyamine ABC transporter substrate-binding protein [K11073]
* EJN92_19150: ABC transporter permease subunit [K11074]
* EJN92_19895: ABC transporter permease subunit [K11074]
* EJN92_19155: ABC transporter permease subunit [K11075]
* EJN92_19900: ABC transporter permease subunit [K11075]
* potA (EJN92_19160): polyamine ABC transporter ATP-binding protein [K11076; EC 7.6.2.16]
* potA (EJN92_19905): polyamine ABC transporter ATP-binding protein [K11076; EC 7.6.2.16]
* EJN92_10175: ABC transporter permease subunit [K05845]
* ugpC (EJN92_11060): sn-glycerol-3-phosphate ABC transporter ATP-binding protein UgpC [K10111; EC 7.5.2.-]
* ugpC (EJN92_15605): sn-glycerol-3-phosphate ABC transporter ATP-binding protein UgpC [K10111; EC 7.5.2.-]
* ugpC (EJN92_15790): sn-glycerol-3-phosphate ABC transporter ATP-binding protein UgpC [K10112; EC 7.5.2.-]
* EJN92_15585: extracellular solute-binding protein [K17244]
* EJN92_15590: sugar ABC transporter permease [K17245]
* EJN92_15595: carbohydrate ABC transporter permease [K17246]
* EJN92_12130: ABC transporter substrate-binding protein [K07323]
* EJN92_06010: MCE family protein [K02067]
* EJN92_11560: MCE family protein [K02067]
* mlaD (EJN92_12120): outer membrane lipid asymmetry maintenance protein MlaD [K02067]
* EJN92_06000: ABC transporter permease [K02066]
* EJN92_11555: ABC transporter permease [K02066]
* mlaE (EJN92_12115): lipid asymmetry maintenance ABC transporter permease subunit MlaE [K02066]
* EJN92_12135: STAS domain-containing protein [K07122]
* EJN92_06005: ATP-binding cassette domain-containing protein [K02065]
* EJN92_12110: ABC transporter ATP-binding protein [K02065]
* EJN92_07560: BMP family ABC transporter substrate-binding protein [K07335]
* EJN92_14520: BMP family ABC transporter substrate-binding protein [K07335]
* EJN92_07550: ABC transporter permease [K23535]
* EJN92_14510: ABC transporter permease [K23535]
* EJN92_07555: ABC transporter permease [K23536]
* EJN92_14505: ABC transporter permease [K23536]
* EJN92_07545: ABC transporter ATP-binding protein [K23537]
* EJN92_14515: ABC transporter ATP-binding protein [K23537]
* EJN92_15805: carbohydrate ABC transporter substrate-binding protein [K17315]
* EJN92_15815: carbohydrate ABC transporter substrate-binding protein [K17315]
* EJN92_15800: sugar ABC transporter permease [K17316]
* EJN92_15795: carbohydrate ABC transporter permease [K17317]
* EJN92_00800: ribose ABC transporter substrate-binding protein [K10439]
* EJN92_10960: sugar ABC transporter substrate-binding protein [K10439]
* EJN92_10940: extracellular solute-binding protein [K17321]
* pstS (EJN92_14885): phosphate ABC transporter substrate-binding protein PstS [K02040]
* pstS (EJN92_14920): phosphate ABC transporter substrate-binding protein PstS [K02040]
* pstC (EJN92_14925): phosphate ABC transporter permease subunit PstC [K02037]
* pstA (EJN92_14930): phosphate ABC transporter permease PstA [K02038]
* pstB (EJN92_14935): phosphate ABC transporter ATP-binding protein PstB [K02036; EC 7.3.2.1]
* EJN92_07955: putative selenate ABC transporter substrate-binding protein [K02044]
* EJN92_07965: ABC transporter permease [K02042]
* phnE (EJN92_07970): phosphonate ABC transporter, permease protein PhnE [K02042]
* EJN92_07960: ATP-binding cassette domain-containing protein [K02041; EC 7.3.2.2]
* EJN92_10140: amino acid ABC transporter substrate-binding protein [K10001]
* EJN92_11175: amino acid ABC transporter substrate-binding protein [K10001]
* EJN92_13060: amino acid ABC transporter substrate-binding protein [K10001]
* EJN92_13070: amino acid ABC transporter permease [K10002]
* EJN92_13065: amino acid ABC transporter permease [K10003]
* EJN92_13075: amino acid ABC transporter ATP-binding protein [K10004; EC 7.4.2.1]
* EJN92_07000: ABC transporter permease [K01999]
* EJN92_09005: ABC transporter substrate-binding protein [K01999]
* EJN92_13040: branched-chain amino acid ABC transporter substrate-binding protein [K01999]
* EJN92_16300: branched-chain amino acid ABC transporter substrate-binding protein [K01999]
* EJN92_20050: branched-chain amino acid ABC transporter substrate-binding protein [K01999]
* EJN92_06990: branched-chain amino acid ABC transporter permease [K01997]
* EJN92_09000: branched-chain amino acid ABC transporter permease [K01997]
* EJN92_16580: branched-chain amino acid ABC transporter permease [K01997]
* EJN92_20045: branched-chain amino acid ABC transporter permease [K01997]
* EJN92_05390: ABC transporter ATP-binding protein [K01998]
* EJN92_06995: branched-chain amino acid ABC transporter permease [K01998]
* EJN92_08995: branched-chain amino acid ABC transporter permease [K01998]
* EJN92_16585: ABC transporter ATP-binding protein [K01998]
* EJN92_20040: branched-chain amino acid ABC transporter permease [K01998]
* EJN92_06985: ABC transporter ATP-binding protein [K01995]
* EJN92_09015: ABC transporter ATP-binding protein [K01995]
* EJN92_16590: ABC transporter ATP-binding protein [K01995]
* EJN92_20035: ABC transporter ATP-binding protein [K01995]
* EJN92_07005: ABC transporter ATP-binding protein [K01996]
* EJN92_09010: ABC transporter ATP-binding protein [K01996]
* EJN92_16595: ABC transporter ATP-binding protein [K01996]
* EJN92_20030: ABC transporter ATP-binding protein [K01996]
* urtA (EJN92_15100): urea ABC transporter substrate-binding protein [K11959]
* urtB (EJN92_15105): urea ABC transporter permease subunit UrtB [K11960]
* urtC (EJN92_15110): urea ABC transporter permease subunit UrtC [K11961]
* urtD (EJN92_15115): urea ABC transporter ATP-binding protein UrtD [K11962]
* urtE (EJN92_15120): urea ABC transporter ATP-binding subunit UrtE [K11963]
* EJN92_06775: hypothetical protein [K09690]
* EJN92_15515: ABC transporter permease [K09690]
* EJN92_15510: ABC transporter ATP-binding protein [K09691; EC 7.5.2.14]
* EJN92_04845: ABC transporter permease [K09696]
* EJN92_04850: ATP-binding cassette domain-containing protein [K09697; EC 7.2.2.4]
* EJN92_04155: ABC transporter permease [K09808]
* EJN92_21260: lipoprotein-releasing ABC transporter permease subunit [K09808]
* EJN92_04150: ABC transporter ATP-binding protein [K09810; EC 7.6.2.-]
* lolD (EJN92_21255): lipoprotein-releasing ABC transporter ATP-binding protein LolD [K09810; EC 7.6.2.-]
* lptF (EJN92_03190): LPS export ABC transporter permease LptF [K07091]
* lptG (EJN92_03185): LPS export ABC transporter permease LptG [K11720]
* lptB (EJN92_05135): LPS export ABC transporter ATP-binding protein [K06861; EC 7.5.2.5]
* EJN92_11305: ABC transporter permease [K19341]
* EJN92_11310: ABC transporter ATP-binding protein [K19340]
* EJN92_11985: FtsX-like permease family protein [K09811]
* EJN92_11990: ATP-binding cassette domain-containing protein [K09812]
* msbA (EJN92_03955): lipid A export permease/ATP-binding protein MsbA [K11085; EC 7.5.2.6]
* EJN92_05235: ATP-binding cassette domain-containing protein [K18889]
* EJN92_05230: ATP-binding cassette domain-containing protein [K18890]
* EJN92_13035: ABC transporter ATP-binding protein/permease [K24821]
* EJN92_14610: type I secretion system permease/ATPase [K12541]
